Coenzyme A biosynthesis in Methanoregula formicica SMSP

Class: Cofactor biosynthesis. Proteins placed by automatic annotation (unreviewed entries).

Sub-pathway: CoA from (R)-pantothenate
Step 3 of 5: phosphopantothenoylcysteine decarboxylase (EC 4.1.1.36); phosphopantothenate--cysteine ligase (CTP) (EC 6.3.2.5). Genes: coaBC (Metfor_1345, L0HEE1)
  N-[(R)-4-phosphopantothenoyl]-L-cysteine + H(+) = (R)-4'-phosphopantetheine + CO2 [RHEA:16793]
  (R)-4'-phosphopantothenate + L-cysteine + CTP = N-[(R)-4-phosphopantothenoyl]-L-cysteine + CMP + diphosphate + H(+) [RHEA:19397]
Step 4 of 5: pantetheine-phosphate adenylyltransferase (EC 2.7.7.3). Genes: coaD (Metfor_1139, L0HDX0)
  (R)-4'-phosphopantetheine + ATP + H(+) = 3'-dephospho-CoA + diphosphate [RHEA:19801]

Not placed at a step:
Member: aspartate 1-decarboxylase (EC 4.1.1.11); tyrosine decarboxylase (EC 4.1.1.25). Genes: mfnA (Metfor_0587, L0HEX9)
  L-aspartate + H(+) = beta-alanine + CO2 [RHEA:19497]
  L-tyrosine + H(+) = tyramine + CO2 [RHEA:14345]
Member: 4-phosphopantoate--beta-alanine ligase (EC 6.3.2.36). Genes: Metfor_1343 (L0HGD6)
  (R)-4-phosphopantoate + beta-alanine + ATP = (R)-4'-phosphopantothenate + AMP + diphosphate + H(+) [RHEA:27930]
Member: pantoate kinase (EC 2.7.1.169). Genes: Metfor_1344 (L0HH31)
  (R)-pantoate + ATP = (R)-4-phosphopantoate + ADP + H(+) [RHEA:28246]
Member: GTP-dependent dephospho-CoA kinase (EC 2.7.1.237). Genes: Metfor_2870 (L0HGI3)
  3'-dephospho-CoA + GTP = GDP + CoA + H(+) [RHEA:61156]
